Peroxisomal fatty acid beta-oxidation in Candidozyma haemuli

Class: Lipid metabolism. Proteins placed by automatic annotation (unreviewed entries).

Member: acyl-CoA oxidase (EC 1.3.3.6). Genes: CXQ85_001742 (A0A2V1AQA0), CXQ85_001741 (A0A2V1AQG2), CXQ85_003661 (A0A2V1ARC3)
  a 2,3-saturated acyl-CoA + O2 = a (2E)-enoyl-CoA + H2O2 [RHEA:38959]
